# Cysteine and methionine metabolism - Aequorivita ciconiae
KEGG pathway aev00270
Organism: Aequorivita ciconiae (Prokaryotes > Bacteria > Bacteroidota > Aequorivita)
Projected from a reference pathway through KEGG orthologs, so not all of it need apply to this organism.
Class: Metabolism > Amino acid metabolism

[Methionine degradation (module M00035, partly present)]
1. L-Methionine => S-Adenosyl-L-methionine. Orthophosphate + Diphosphate + S-Adenosyl-L-methionine <=> ATP + L-Methionine + H2O (R00177, EC 2.5.1.6). Catalysed by S-adenosylmethionine synthetase: EI546_14410.
2. S-Adenosyl-L-methionine => S-Adenosyl-L-homocysteine. Reaction R04858. No gene is listed for this step.
3. S-Adenosyl-L-homocysteine => L-Homocysteine. S-Adenosyl-L-homocysteine + H2O <=> Adenosine + L-Homocysteine (R00192, EC 3.13.2.1). Catalysed by adenosylhomocysteinase: EI546_09165.
4. L-Serine + L-Homocysteine => L-Cystathionine. L-Serine + L-Homocysteine <=> L-Cystathionine + H2O (R01290, EC 4.2.1.22). Catalysed by cystathionine beta-synthase: EI546_04390, EI546_14975.

[Further reactions]
- S-Adenosylmethioninamine => 5'-Methylthioadenosine. S-Adenosylmethioninamine + Putrescine <=> 5'-Methylthioadenosine + Spermidine (R01920, EC 2.5.1.16). Catalysed by spermidine synthase: EI546_14750.
- L-Aspartate => 4-Phospho-L-aspartate. ATP + L-Aspartate <=> ADP + 4-Phospho-L-aspartate (R00480, EC 2.7.2.4). Catalysed by aspartate kinase: EI546_11125.
- 4-Phospho-L-aspartate => L-Aspartate 4-semialdehyde. L-Aspartate 4-semialdehyde + Orthophosphate + NADP+ <=> 4-Phospho-L-aspartate + NADPH + H+ (R02291, EC 1.2.1.11). Catalysed by aspartate-semialdehyde dehydrogenase: EI546_12270.
- L-Cystathionine => L-Homocysteine. L-Cystathionine + H2O <=> L-Homocysteine + Ammonia + Pyruvate (R01286, EC 4.4.1.13). Catalysed by cysteine-S-conjugate beta-lyase: EI546_02295, EI546_12340.
- L-Serine <=> O-Acetyl-L-serine. L-Serine + Acetyl-CoA <=> O-Acetyl-L-serine + CoA (R00586, EC 2.3.1.30). Catalysed by serine O-acetyltransferase: EI546_05940.
- L-Methionine => Methanethiol. L-Methionine + H2O <=> Methanethiol + Ammonia + 2-Oxobutanoate (R00654, EC 4.4.1.11). Catalysed by methionine-gamma-lyase: EI546_01445.
- 2-Oxobutanoate <=> (S)-2-Aminobutanoate. (S)-2-Aminobutanoate + 2-Oxoglutarate <=> 2-Oxobutanoate + L-Glutamate (R10991, EC 2.6.1.42). Catalysed by branched-chain amino acid aminotransferase: EI546_04180, EI546_09180.
- L-Cysteine <=> Pyruvate. L-Cysteine + H2O <=> Hydrogen sulfide + Pyruvate + Ammonia (R00782, EC 4.4.1.13). Catalysed by cysteine-S-conjugate beta-lyase: EI546_02295, EI546_12340.
- 3-Sulfino-L-alanine => 3-Sulfinylpyruvate. 3-Sulfino-L-alanine + 2-Oxoglutarate <=> 3-Sulfinylpyruvate + L-Glutamate (R02619, EC 2.6.1.1). Catalysed by aspartate aminotransferase: EI546_00425, EI546_14535.
- L-Cysteine <=> Mercaptopyruvate. L-Cysteine + 2-Oxoglutarate <=> Mercaptopyruvate + Glutamate (R00896, EC 2.6.1.1). Catalysed by aspartate aminotransferase: EI546_00425, EI546_14535.
- L-Cysteate <=> 3-Sulfopyruvate. L-Cysteate + 2-Oxoglutarate <=> 3-Sulfopyruvate + L-Glutamate (R02433, EC 2.6.1.1). Catalysed by aspartate aminotransferase: EI546_00425, EI546_14535.
- L-Cystine => Thiocysteine. L-Cystine + H2O <=> Pyruvate + Ammonia + Thiocysteine (R02408, EC 4.4.1.13). Catalysed by cysteine-S-conjugate beta-lyase: EI546_02295, EI546_12340.
- L-Serine => Dehydroalanine. L-Serine <=> Dehydroalanine + H2O (R00590, EC 4.3.1.17). Catalysed by L-serine dehydratase: EI546_06075.
- O-Phospho-L-serine <=> 3-Phosphonooxypyruvate. O-Phospho-L-serine + 2-Oxoglutarate <=> 3-Phosphonooxypyruvate + L-Glutamate (R04173, EC 2.6.1.52). Catalysed by phosphoserine aminotransferase: serC (EI546_01150).
- 3-Phosphonooxypyruvate <=> 3-Phospho-D-glycerate. 3-Phospho-D-glycerate + NAD+ <=> 3-Phosphonooxypyruvate + NADH + H+ (R01513, EC 1.1.1.95). Catalysed by D-3-phosphoglycerate dehydrogenase / 2-oxoglutarate reductase: EI546_01145, EI546_11535.
- L-Methionine S-oxide => L-Methionine. L-Methionine + Thioredoxin disulfide + H2O <=> L-Methionine S-oxide + Thioredoxin (R02025, EC 1.8.4.14). Catalysed by L-methionine (R)-S-oxide reductase: EI546_07845.
- (2R)-3-Sulfolactate <=> 3-Sulfopyruvate. (2R)-3-Sulfolactate + NAD+ <=> 3-Sulfopyruvate + NADH + H+ (R07136, EC 1.1.1.37). Catalysed by malate dehydrogenase: mdh (EI546_14030).
